Thiamine metabolism - Actinomyces naeslundii
KEGG pathway ane00730
Organism: Actinomyces naeslundii (Prokaryotes > Bacteria > Actinomycetota > Actinomyces)
Projected from a reference pathway through KEGG orthologs, so not all of it need apply to this organism.
Class: Metabolism > Metabolism of cofactors and vitamins

Thiamine salvage pathway, HMP/HET => TMP (module M00899, complete in this genome):
(1) 5-(2-Hydroxyethyl)-4-methylthiazole => 4-Methyl-5-(2-phosphooxyethyl)thiazole. ATP + 5-(2-Hydroxyethyl)-4-methylthiazole <=> ADP + 4-Methyl-5-(2-phosphooxyethyl)thiazole (R04448, EC 2.7.1.50). Catalysed by hydroxyethylthiazole kinase: thiM (ATCC27039_07860).
(2) New starting compound: 4-Amino-5-hydroxymethyl-2-methylpyrimidine => 4-Amino-2-methyl-5-(phosphooxymethyl)pyrimidine. ATP + 4-Amino-5-hydroxymethyl-2-methylpyrimidine <=> ADP + 4-Amino-2-methyl-5-(phosphooxymethyl)pyrimidine (R03471, EC 2.7.1.49). Catalysed by hydroxymethylpyrimidine/phosphomethylpyrimidine kinase: thiD (ATCC27039_07880).
(3) 4-Amino-2-methyl-5-(phosphooxymethyl)pyrimidine => 4-Amino-5-hydroxymethyl-2-methylpyrimidine diphosphate. ATP + 4-Amino-2-methyl-5-(phosphooxymethyl)pyrimidine <=> ADP + 4-Amino-5-hydroxymethyl-2-methylpyrimidine diphosphate (R04509, EC 2.7.4.7). Catalysed by hydroxymethylpyrimidine/phosphomethylpyrimidine kinase: thiD.
(4) 4-Amino-5-hydroxymethyl-2-methylpyrimidine diphosphate + 4-Methyl-5-(2-phosphooxyethyl)thiazole => Thiamin monophosphate. 4-Amino-5-hydroxymethyl-2-methylpyrimidine diphosphate + 4-Methyl-5-(2-phosphooxyethyl)thiazole <=> Diphosphate + Thiamin monophosphate (R03223, EC 2.5.1.3). Catalysed by thiamine-phosphate pyrophosphorylase: thiE (ATCC27039_07870).

Thiamine biosynthesis, archaea, AIR (+ NAD+) => TMP/TPP (module M00896, partly present):
(1) Glycine + NAD+ => ADP-5-ethyl-4-methylthiazole-2-carboxylate. Reaction R12026. No gene is listed for this step.
(2) ADP-5-ethyl-4-methylthiazole-2-carboxylate => 2-(2-Carboxy-4-methylthiazol-5-yl)ethyl phosphate. Reaction R10711. No gene is listed for this step.
(3) New starting compound: Aminoimidazole ribotide => 4-Amino-2-methyl-5-(phosphooxymethyl)pyrimidine. Reaction R03472. No gene is listed for this step.
(4) 4-Amino-2-methyl-5-(phosphooxymethyl)pyrimidine => 4-Amino-5-hydroxymethyl-2-methylpyrimidine diphosphate. Reaction R04509 (thiD), as in step 3 of module M00899.
(5) 4-Amino-5-hydroxymethyl-2-methylpyrimidine diphosphate + 2-(2-Carboxy-4-methylthiazol-5-yl)ethyl phosphate => Thiamin monophosphate. 4-Amino-5-hydroxymethyl-2-methylpyrimidine diphosphate + 2-(2-Carboxy-4-methylthiazol-5-yl)ethyl phosphate <=> Thiamin monophosphate + Diphosphate + CO2 (R10712, EC 2.5.1.3). Catalysed by thiamine-phosphate pyrophosphorylase: thiE.
(6) Thiamin monophosphate => Thiamin diphosphate. ATP + Thiamin monophosphate <=> ADP + Thiamin diphosphate (R00617, EC 2.7.4.16). Catalysed by thiamine-monophosphate kinase: thiL (ATCC27039_06180).

Further reactions:
  Thiamin monophosphate => Thiamine. Thiamin monophosphate + H2O <=> Thiamine + Orthophosphate (R02135, EC 3.1.3.100). Catalysed by ribosome biogenesis GTPase / thiamine phosphate phosphatase: rsgA (ATCC27039_15440).
  Thiamin diphosphate => Thiamin monophosphate. Thiamin diphosphate + H2O <=> Thiamin monophosphate + Orthophosphate (R00615, EC 3.6.1.-). Catalysed by ribosome biogenesis GTPase / thiamine phosphate phosphatase: rsgA.
  Thiamin diphosphate => Thiamin triphosphate. Thiamin diphosphate + ADP <=> Thiamin triphosphate + AMP (R11319, EC 2.7.4.3). Catalysed by adenylate kinase: adk (ATCC27039_01900).
  D-Glyceraldehyde 3-phosphate + Pyruvate => 1-Deoxy-D-xylulose 5-phosphate. Pyruvate + D-Glyceraldehyde 3-phosphate <=> 1-Deoxy-D-xylulose 5-phosphate + CO2 (R05636, EC 2.2.1.7). Catalysed by 1-deoxy-D-xylulose-5-phosphate synthase: dxs2 (ATCC27039_10650).
  [Enzyme]-cysteine + L-Cysteine => [Enzyme]-S-sulfanylcysteine. [Enzyme]-cysteine + L-Cysteine <=> [Enzyme]-S-sulfanylcysteine + L-Alanine (R07460, EC 2.8.1.7). Catalysed by cysteine desulfurase: ATCC27039_14580.

Modules complete in this genome:
  Thiamine salvage pathway, HMP/HET => TMP (M00899)
